Calvin cycle in Diacronema lutheri

Class: Carbohydrate biosynthesis. Proteins placed by automatic annotation (unreviewed entries).

Member: phosphoribulokinase (EC 2.7.1.19). Genes: PRK (Q24LT5), KFE25_011132 (A0A8J5XPL4)
  D-ribulose 5-phosphate + ATP = D-ribulose 1,5-bisphosphate + ADP + H(+) [RHEA:19365]
